Tmem170b
Organism: Rattus norvegicus (translated from human by orthology)
Evidence: text mining, prediction, high-throughput screens or automatic expansion of pathway diagrams; not curated as such by hand
Identifier: Q7TQ79
Protein name: Transmembrane protein 170B

Text-mined or predicted regulation:
- Transcription factors without a cited paper, each regulates transcription of Tmem170b: A0A8I5ZMQ8, E2f4, Egr1, Ets1, Foxa1, Gata2, Gata3, Hnf4a, Tfap2c [PAZAR, DoRothEA confidence D]; Mitf [ARACNe-GTEx, PAZAR, DoRothEA confidence D]